MapMan bin: RNA biosynthesis > RNA polymerase III-dependent transcription > TATA-box-binding protein (TBP)
Species: Triticum dicoccoides
Database: MapMan bin assignment (PLAZA 5.0)
Identifier: 15.4.1
Parent bin: RNA biosynthesis > RNA polymerase III-dependent transcription

Genes assigned to this bin (5):
LOC119267651, LOC119287135, LOC119294564, LOC119298842, TRIDC1BG023550
